Organism: Rattus norvegicus (translated from human by orthology)
Modification: phosphorylation
Evidence: text mining, prediction, high-throughput screens or automatic expansion of pathway diagrams; not curated as such by hand; the effect may be indirect

Proteins and sites reported downstream:
Rb1: Ser772 [Sparser; PMID 21593195]
Stat1: Tyr701 [NCI-PID; PMID 10848577, 12917689, 12917690, 12917691, 16543241, 16603398, 8565075, 8612133, 9915703]; Ser727 [NCI-PID; PMID 10848577, 12917689, 12917690, 12917691, 16543241, 16603398, 8565075, 8612133, 9915703]

Upstream protein: A0A8I6A0L1